One subsystem of EMBL GEMs Pantoea ananatis LMG 20103, a genome-scale metabolic model of Pantoea ananatis LMG 20103: 3 reactions and 3 genes.
The model file names no subsystems; reactions are grouped by the subsystem or pathway that their identifiers have in BiGG, VMH, KEGG or MetaCyc, so a group may be only a fragment of its pathway.

reaction | equation | compartment | EC | gene rule | PMID
Glycerate kinase | ATP + (R)-Glycerate -> 3-Phospho-D-glycerate + ADP + H+ | cytosol | 2.7.1.31 | WP_041457772.1 | -
Glycolate dehydrogenase (NAD) | Glyoxylate + H+ + Nicotinamide adenine dinucleotide - reduced -> Glycolate + Nicotinamide adenine dinucleotide | cytosol | 1.1.1.79 | WP_013023985.1 or WP_013025438.1 | -
Glycolate dehydrogenase (NADP) | Glyoxylate + H+ + Nicotinamide adenine dinucleotide phosphate - reduced -> Glycolate + Nicotinamide adenine dinucleotide phosphate | cytosol | 1.1.1.79 | WP_013023985.1 or WP_013025438.1 | -

Genes: WP_041457772.1, WP_013023985.1, WP_013025438.1

Subsystem: Glyoxylate Metabolism